MapMan bin: Cell cycle organisation > cytokinesis > phragmoplast disassembly
Species: Setaria italica
Database: MapMan bin assignment (PLAZA 5.0)
Identifier: 13.4.4
Parent bin: Cell cycle organisation > cytokinesis
Child terms with annotated genes: Cell cycle organisation > cytokinesis > phragmoplast disassembly > NACK-PQR signalling pathway (9); Cell cycle organisation > cytokinesis > phragmoplast disassembly > Katanin ATP-dependent microtubule severing complex (4)

Cell cycle organisation > cytokinesis > phragmoplast disassembly > NACK-PQR signalling pathway (9):
Seita.9G344000, Seita.9G444100, Seita.6G150200, Seita.3G062300, Seita.2G194500, Seita.6G056700, Seita.5G179700, Seita.5G301500, Seita.4G036300

Cell cycle organisation > cytokinesis > phragmoplast disassembly > Katanin ATP-dependent microtubule severing complex (4):
- Seita.3G015300
- Seita.9G207300
- Seita.5G340100
- Seita.5G273100
